Histidine metabolism - Colwellia psychrerythraea
KEGG pathway cps00340
Organism: Colwellia psychrerythraea (Prokaryotes > Bacteria > other Gammaproteobacteria > Colwellia)
The steps and any description are KEGG's general ones. This genome's genes are matched to them by orthology.
Class: Metabolism > Amino acid metabolism

## Histidine biosynthesis, PRPP => histidine (module M00026, complete in this genome)
1. 5-Phospho-alpha-D-ribose 1-diphosphate <=> 1-(5-Phospho-D-ribosyl)-ATP. 1-(5-Phospho-D-ribosyl)-ATP + Diphosphate <=> ATP + 5-Phospho-alpha-D-ribose 1-diphosphate (R01071, EC 2.4.2.17). Catalysed by ATP phosphoribosyltransferase: hisG (CPS_3889).
2. 1-(5-Phospho-D-ribosyl)-ATP => Phosphoribosyl-AMP. 1-(5-Phospho-D-ribosyl)-ATP + H2O <=> Phosphoribosyl-AMP + Diphosphate (R04035, EC 3.6.1.31). Catalysed by phosphoribosyl-AMP cyclohydrolase / phosphoribosyl-ATP pyrophosphohydrolase: hisI (CPS_3896).
3. Phosphoribosyl-AMP => 5-(5-Phospho-D-ribosylaminoformimino)-1-(5-phosphoribosyl)-imidazole-4-carboxamide. Phosphoribosyl-AMP + H2O <=> 5-(5-Phospho-D-ribosylaminoformimino)-1-(5-phosphoribosyl)-imidazole-4-carboxamide (R04037, EC 3.5.4.19). Catalysed by phosphoribosyl-AMP cyclohydrolase / phosphoribosyl-ATP pyrophosphohydrolase: hisI.
4. 5-(5-Phospho-D-ribosylaminoformimino)-1-(5-phosphoribosyl)-imidazole-4-carboxamide <=> N-(5'-Phospho-D-1'-ribulosylformimino)-5-amino-1-(5''-phospho-D-ribosyl)-4-imidazolecarboxamide (R04640, EC 5.3.1.16). Catalysed by phosphoribosylformimino-5-aminoimidazole carboxamide ribotide isomerase: hisA (CPS_3894).
5. N-(5'-Phospho-D-1'-ribulosylformimino)-5-amino-1-(5''-phospho-D-ribosyl)-4-imidazolecarboxamide => D-erythro-1-(Imidazol-4-yl)glycerol 3-phosphate. N-(5'-Phospho-D-1'-ribulosylformimino)-5-amino-1-(5''-phospho-D-ribosyl)-4-imidazolecarboxamide + L-Glutamine <=> D-erythro-1-(Imidazol-4-yl)glycerol 3-phosphate + 1-(5'-Phosphoribosyl)-5-amino-4-imidazolecarboxamide + L-Glutamate (R04558, EC 4.3.2.10). Catalysed by imidazole glycerol-phosphate synthase subunit HisF: hisF (CPS_3895); imidazole glycerol-phosphate synthase subunit HisH: hisH (CPS_3893).
6. D-erythro-1-(Imidazol-4-yl)glycerol 3-phosphate => 3-(Imidazol-4-yl)-2-oxopropyl phosphate. D-erythro-1-(Imidazol-4-yl)glycerol 3-phosphate <=> 3-(Imidazol-4-yl)-2-oxopropyl phosphate + H2O (R03457, EC 4.2.1.19). Catalysed by imidazoleglycerol-phosphate dehydratase / histidinol-phosphatase: hisB (CPS_3892).
7. 3-(Imidazol-4-yl)-2-oxopropyl phosphate <=> L-Histidinol phosphate. L-Histidinol phosphate + 2-Oxoglutarate <=> 3-(Imidazol-4-yl)-2-oxopropyl phosphate + L-Glutamate (R03243, EC 2.6.1.9). Catalysed by histidinol-phosphate aminotransferase: hisC (CPS_3891).
8. L-Histidinol phosphate => L-Histidinol. L-Histidinol phosphate + H2O <=> L-Histidinol + Orthophosphate (R03013, EC 3.1.3.15). Catalysed by imidazoleglycerol-phosphate dehydratase / histidinol-phosphatase: hisB.
9. L-Histidinol => L-Histidinal. L-Histidinol + NAD+ <=> L-Histidinal + NADH + H+ (R03012, EC 1.1.1.23). Catalysed by histidinol dehydrogenase: hisD1 (CPS_2061), hisD2 (CPS_3890).
10. L-Histidinal => L-Histidine. L-Histidinal + H2O + NAD+ <=> L-Histidine + NADH + H+ (R01163, EC 1.1.1.23). Catalysed by histidinol dehydrogenase: hisD1, hisD2.

## Histidine degradation, histidine => N-formiminoglutamate => glutamate (module M00045, complete in this genome)
1. L-Histidine => Urocanate. L-Histidine <=> Urocanate + Ammonia (R01168, EC 4.3.1.3). Catalysed by histidine ammonia-lyase: hutH (CPS_0908).
2. Urocanate => 4-Imidazolone-5-propanoate. 4-Imidazolone-5-propanoate <=> Urocanate + H2O (R02914, EC 4.2.1.49). Catalysed by urocanate hydratase: hutU (CPS_0909).
3. 4-Imidazolone-5-propanoate => N-Formimino-L-glutamate. 4-Imidazolone-5-propanoate + H2O <=> N-Formimino-L-glutamate (R02288, EC 3.5.2.7). Catalysed by imidazolonepropionase: hutI (CPS_0911).
4. N-Formimino-L-glutamate => N-Formyl-L-glutamate. N-Formimino-L-glutamate + H2O <=> N-Formyl-L-glutamate + Ammonia (R02286, EC 3.5.3.13). Catalysed by formimidoylglutamate deiminase: CPS_4352.
5. N-Formyl-L-glutamate => L-Glutamate. N-Formyl-L-glutamate + H2O <=> Formate + L-Glutamate (R00525, EC 3.5.1.68). Catalysed by N-formylglutamate deformylase: CPS_4353.

## Further reactions
* L-Glutamate + L-Cysteine => gamma-L-Glutamyl-L-cysteine. ATP + L-Glutamate + L-Cysteine <=> ADP + Orthophosphate + gamma-L-Glutamyl-L-cysteine (R00894, EC 6.3.2.2). Catalysed by glutamate---cysteine ligase: gshA (CPS_4078).
* Imidazole-4-acetaldehyde => Imidazole-4-acetate. Imidazole-4-acetaldehyde + NAD+ + H2O <=> Imidazole-4-acetate + NADH + H+ (R04065, EC 1.2.1.3). Catalysed by aldehyde dehydrogenase (NAD+): CPS_0387, CPS_4669.

## Modules complete in this genome
* Histidine biosynthesis, PRPP => histidine (M00026)
* Histidine degradation, histidine => N-formiminoglutamate => glutamate (M00045)
